Organism: Rheinheimera nanhaiensis E407-8. Proteins placed by automatic annotation (unreviewed entries).

Sub-pathway: iminoaspartate from L-aspartate (oxidase route)
Step 1 of 1: L-aspartate oxidase (EC 1.4.3.16). Genes: nadB (RNAN_3128, I1E1D6)
  L-aspartate + O2 = iminosuccinate + H2O2 [RHEA:25876]

Sub-pathway: quinolinate from L-kynurenine
Step 2 of 3: kynureninase (EC 3.7.1.3). Genes: kynU (RNAN_2163, I1DYP3)
  L-kynurenine + H2O = anthranilate + L-alanine + H(+) [RHEA:16813]
  3-hydroxy-L-kynurenine + H2O = 3-hydroxyanthranilate + L-alanine + H(+) [RHEA:25143]

Sub-pathway: quinolinate from iminoaspartate
Step 1 of 1: quinolinate synthase (EC 2.5.1.72). Genes: nadA (RNAN_2269, I1DYZ8)
  iminosuccinate + dihydroxyacetone phosphate = quinolinate + phosphate + 2 H2O + H(+) [RHEA:25888]

Sub-pathway: nicotinate D-ribonucleotide from quinolinate
Step 1 of 1: nicotinate-nucleotide diphosphorylase (carboxylating) (EC 2.4.2.19). Genes: nadC (RNAN_0045, I1DSQ4)
  nicotinate beta-D-ribonucleotide + CO2 + diphosphate = quinolinate + 5-phospho-alpha-D-ribose 1-diphosphate + 2 H(+) [RHEA:12733]

Sub-pathway: deamido-NAD(+) from nicotinate D-ribonucleotide
Step 1 of 1: nicotinate-nucleotide adenylyltransferase (EC 2.7.7.18). Genes: nadD (RNAN_3413, I1E261)
  nicotinate beta-D-ribonucleotide + ATP + H(+) = deamido-NAD(+) + diphosphate [RHEA:22860]

Sub-pathway: NAD(+) from deamido-NAD(+) (ammonia route)
Step 1 of 1: NAD(+) synthase (EC 6.3.1.5). Genes: nadE (RNAN_0843, I1DUZ5)
  deamido-NAD(+) + NH4(+) + ATP = AMP + diphosphate + NAD(+) + H(+) [RHEA:21188]

Pathway: NAD(+) biosynthesis (cofactor biosynthesis) in Rheinheimera nanhaiensis E407-8.
